EMBL GEMs Desulfotomaculum nigrificans CO 1 SRB: Transport
Organism: Desulfotomaculum nigrificans CO 1 SRB
54 reactions and 49 genes.
The model file names no subsystems; reactions are grouped by the subsystem or pathway that their identifiers have in BiGG, VMH, KEGG or MetaCyc, so a group may be only a fragment of its pathway.

1. 2 Phosphoglycolate transport inout via proton symport
   H+ [extracellular space] + 2-Phosphoglycolate [extracellular space] <-> 2-Phosphoglycolate [cytosol] + H+ [cytosol]

2. 4 aminobenzoate extracellular to cytosol
   4-Aminobenzoate [extracellular space] <-> 4-Aminobenzoate [cytosol]

3. Acetoin transport via ABC system
   ATP [cytosol] + H2O [cytosol] + R Acetoin [extracellular space] -> ADP [cytosol] + H+ [cytosol] + Phosphate [cytosol] + R Acetoin [cytosol]

4. L-alanine transport via ABC system
   ATP [cytosol] + H2O [cytosol] + L-Alanine [extracellular space] -> ADP [cytosol] + L-Alanine [cytosol] + H+ [cytosol] + Phosphate [cytosol]
   Genes: WP_003541053.1 and WP_003544596.1 and WP_003544600.1 and WP_013809614.1 and WP_013809615.1

5. L-arabinose transport via proton symport
   L-Arabinose [extracellular space] + H+ [extracellular space] <-> L-Arabinose [cytosol] + H+ [cytosol]

6. Beta Alanine transport in via proton symport
   Beta-Alanine [extracellular space] + H+ [extracellular space] -> Beta-Alanine [cytosol] + H+ [cytosol]
   Genes: WP_013809885.1

7. Butanesulfonate transport via ABC system
   ATP [cytosol] + H2O [cytosol] + Butanesulfonate [extracellular space] -> ADP [cytosol] + H+ [cytosol] + Phosphate [cytosol] + Butanesulfonate [cytosol]
   Genes: WP_013809991.1 and WP_013809992.1 and WP_013809998.1

8. Calcium efflux  via ABC system, EC 3.6.3, 3.6.3.8
   ATP [cytosol] + Calcium [cytosol] + H2O [cytosol] -> ADP [cytosol] + H+ [cytosol] + Phosphate [cytosol] + Calcium [extracellular space]
   Genes: WP_013810096.1

9. Cadmium transport out via ABC system, EC 3.6.3.46
   ATP [cytosol] + Cadmium [cytosol] + H2O [cytosol] -> ADP [cytosol] + H+ [cytosol] + Phosphate [cytosol] + Cadmium [extracellular space]
   Genes: WP_013810288.1

10. Citrate transport in via Ni complex
   Citrate [extracellular space] + H+ [extracellular space] + Nickel [extracellular space] -> Citrate [cytosol] + H+ [cytosol] + Nickel [cytosol]

11. Cytosine transport in via proton symport
   Cytosine [extracellular space] + H+ [extracellular space] -> Cytosine [cytosol] + H+ [cytosol]
   Genes: WP_013809403.1 or WP_013809694.1 or WP_013810768.1

12. Copper export via ATPase, EC 3.6.3.4
   ATP [cytosol] + Cu2+ [cytosol] + H2O [cytosol] -> ADP [cytosol] + H+ [cytosol] + Phosphate [cytosol] + Cu2+ [extracellular space]
   Genes: WP_013809590.1

13. Cys Gly transport in via symport
   Cys-Gly [extracellular space] + H+ [extracellular space] -> Cys-Gly [cytosol] + H+ [cytosol]

14. D-alanine transport via proton symport
   D-Alanine [extracellular space] + H+ [extracellular space] <-> D-Alanine [cytosol] + H+ [cytosol]
   Genes: WP_013810741.1 or WP_013810894.1

15. Dodecanoate transport via proton symport
   Dodecanoate (n-C12:0) [periplasm] + H+ [periplasm] -> Dodecanoate (n-C12:0) [cytosol] + H+ [cytosol]

16. Dihydroxyacetone transport via facilitated diffusion
   Dihydroxyacetone [extracellular space] <-> Dihydroxyacetone [cytosol]

17. D-serine transport via proton symport
   H+ [extracellular space] + D-Serine [extracellular space] <-> H+ [cytosol] + D-Serine [cytosol]
   Genes: WP_013810741.1

18. Iron (II) transport via ABC system
   ATP [cytosol] + H2O [cytosol] + Fe2+ [extracellular space] -> ADP [cytosol] + Fe2+ [cytosol] + H+ [cytosol] + Phosphate [cytosol]
   Genes: WP_003544858.1

19. D-fructose transport via PEP:Pyr PTS
   Phosphoenolpyruvate [cytosol] + D-Fructose [extracellular space] -> D-Fructose 1-phosphate [cytosol] + Pyruvate [cytosol]
   Genes: WP_013810905.1

20. Fumarate reversible transport via symport
   Fumarate [extracellular space] + H+ [extracellular space] <-> Fumarate [cytosol] + H+ [cytosol]

21. Galactitol transport via PEP:Pyr PTS
   Phosphoenolpyruvate [cytosol] + Galactitol [extracellular space] -> Galactitol 1-phosphate [cytosol] + Pyruvate [cytosol]

22. L-glutamate transport via ABC system, EC 3.6.3.21
   ATP [cytosol] + H2O [cytosol] + L-Glutamate [extracellular space] -> ADP [cytosol] + L-Glutamate [cytosol] + H+ [cytosol] + Phosphate [cytosol]
   Genes: WP_003540172.1 and WP_003541849.1

23. Glycine betaine transport via proton symport, reversible
   Glycine betaine [extracellular space] + H+ [extracellular space] <-> Glycine betaine [cytosol] + H+ [cytosol]

24. Glycerol transport via uniport (facilitated diffusion)
   Glycerol [extracellular space] -> Glycerol [cytosol]
   Genes: WP_003540635.1

25. Mercury transport
   Hg2+ [extracellular space] <-> Hg2+ [cytosol]
   Genes: WP_003542386.1

26. L histidine reversible transport via proton symport
   H+ [extracellular space] + L-Histidine [extracellular space] <-> H+ [cytosol] + L-Histidine [cytosol]
   Genes: WP_003540167.1

27. Ydroxyphenylacetate transport in via proton symporter
   H+ [extracellular space] + 4-Hydroxyphenylacetate [extracellular space] <-> H+ [cytosol] + 4-Hydroxyphenylacetate [cytosol]

28. Indoleacetaldehyde transport  extracellular
   Indole 3 acetaldehyde [cytosol] <-> Indole 3 acetaldehyde [extracellular space]

29. L-isoleucine transport via ABC system
   ATP [cytosol] + H2O [cytosol] + L-Isoleucine [extracellular space] -> ADP [cytosol] + H+ [cytosol] + L-Isoleucine [cytosol] + Phosphate [cytosol]
   Genes: WP_003541053.1 and WP_003544596.1 and WP_003544600.1 and WP_013809614.1 and WP_013809615.1

30. L-leucine transport via ABC system
   ATP [cytosol] + H2O [cytosol] + L-Leucine [extracellular space] -> ADP [cytosol] + H+ [cytosol] + L-Leucine [cytosol] + Phosphate [cytosol]
   Genes: WP_003541053.1 and WP_003544596.1 and WP_003544600.1 and WP_013809614.1 and WP_013809615.1

31. Malate HNa lactate antiporter
   L-Lactate [cytosol] + Sodium [cytosol] + 2 H+ [extracellular space] + L-Malate [extracellular space] -> 2 H+ [cytosol] + L-Malate [cytosol] + L-Lactate [extracellular space] + Sodium [extracellular space]
   Genes: WP_013809956.1

32. Maltose transport via ABC system, EC 3.6.3.19
   ATP [cytosol] + H2O [cytosol] + Maltose [extracellular space] -> ADP [cytosol] + H+ [cytosol] + Maltose [cytosol] + Phosphate [cytosol]

33. Maltotriose transport via ABC system, EC 3.6.3
   ATP [cytosol] + H2O [cytosol] + Maltotriose [extracellular space] -> ADP [cytosol] + H+ [cytosol] + Maltotriose [cytosol] + Phosphate [cytosol]

34. L-methionine transport via ABC system
   ATP [cytosol] + H2O [cytosol] + L-Methionine [extracellular space] -> ADP [cytosol] + H+ [cytosol] + L-Methionine [cytosol] + Phosphate [cytosol]
   Genes: WP_003543096.1 and WP_003543097.1 and WP_013810568.1

35. Magnesium transport in/out via permease (no H+)
   Magnesium [extracellular space] -> Magnesium [cytosol]
   Genes: WP_003543331.1

36. Manganese transport via ABC system, EC 3.6.3.35
   ATP [cytosol] + H2O [cytosol] + Mn2+ [extracellular space] -> ADP [cytosol] + H+ [cytosol] + Mn2+ [cytosol] + Phosphate [cytosol]
   Genes: WP_013810746.1 and WP_081460829.1

37. Methanesulfonate transport via ABC system
   ATP [cytosol] + H2O [cytosol] + Methanesulfonate [extracellular space] -> ADP [cytosol] + H+ [cytosol] + Methanesulfonate [cytosol] + Phosphate [cytosol]
   Genes: WP_013809991.1 and WP_013809992.1 and WP_013809998.1

38. O-antigen unit (O5) translocase
   H+ [periplasm] + Undecaprenyl diphosphate galactose-rhamnose-mannose-abequose-acetyl [cytosol] -> H+ [cytosol] + Undecaprenyl diphosphate galactose-rhamnose-mannose-abequose-acetyl [periplasm]

39. O-antigen unit (O5) translocase
   Undecaprenyl diphosphate galactose-rhamnose-mannose-abequose-acetyl [periplasm] -> Undecaprenyl diphosphate galactose-rhamnose-mannose-abequose-acetyl [extracellular space]

40. PACt2r
   H+ [extracellular space] + Phenylacetic acid [extracellular space] <-> H+ [cytosol] + Phenylacetic acid [cytosol]

41. Phosphate transport via ABC system, EC 3.6.3.27
   ATP [cytosol] + H2O [cytosol] + Phosphate [extracellular space] -> ADP [cytosol] + H+ [cytosol] + 2 Phosphate [cytosol]
   Genes: WP_003542430.1

42. Phosphate transport in/out via three Na+ symporter
   3 Sodium [extracellular space] + Phosphate [extracellular space] -> 3 Sodium [cytosol] + Phosphate [cytosol]
   Genes: WP_013809697.1

43. Raffinose transport in via proton symport
   H+ [extracellular space] + Raffinose [extracellular space] -> H+ [cytosol] + Raffinose [cytosol]

44. Sulfate transport in via proton symport
   H+ [extracellular space] + Sulfate [extracellular space] -> H+ [cytosol] + Sulfate [cytosol]
   Genes: WP_003540577.1 or WP_003544467.1

45. Sulfur diffusion
   Sulfur [extracellular space] <-> Sulfur [cytosol]
   Genes: none (spontaneous)

46. Tetradecanoate transport via proton symport
   H+ [periplasm] + Tetradecanoate (n-C14:0) [periplasm] -> H+ [cytosol] + Tetradecanoate (n-C14:0) [cytosol]

47. Uracil transport in via proton symport
   H+ [extracellular space] + Uracil [extracellular space] -> H+ [cytosol] + Uracil [cytosol]
   Genes: WP_013809859.1

48. Urate permease
   H+ [extracellular space] + Urate [extracellular space] <-> H+ [cytosol] + Urate [cytosol]

49. L-valine transport via ABC system
   ATP [cytosol] + H2O [cytosol] + L-Valine [extracellular space] -> ADP [cytosol] + H+ [cytosol] + Phosphate [cytosol] + L-Valine [cytosol]
   Genes: WP_003541053.1 and WP_003544596.1 and WP_003544600.1 and WP_013809614.1 and WP_013809615.1

50. Zinc transport via ABC system, EC 3.6.3.5
   ATP [cytosol] + H2O [cytosol] + Zinc [extracellular space] -> ADP [cytosol] + H+ [cytosol] + Phosphate [cytosol] + Zinc [cytosol]
   Genes: (WP_013810746.1 and WP_081460829.1) or (WP_013809918.1 and WP_013810747.1 and WP_081460829.1)

51. Cobalt transport via ABC system
   ATP [cytosol] + H2O [cytosol] + Co2+ [extracellular space] -> ADP [cytosol] + Co2+ [cytosol] + H+ [cytosol] + Phosphate [cytosol]
   Genes: (WP_003542456.1 and WP_003542459.1 and WP_003542460.1) or (WP_013809485.1 and WP_013809486.1 and WP_013809487.1)

52. Cobalt (Co+2) transport via diffusion (extracellular to cytoplasm)
   Co2+ [cytosol] <-> Co2+ [extracellular space]
   Genes: WP_003543331.1

53. D-ribose transport via ABC system, EC 3.6.3.17
   ATP [cytosol] + H2O [cytosol] + D-Ribose [extracellular space] -> ADP [cytosol] + H+ [cytosol] + Phosphate [cytosol] + D-Ribose [cytosol]
   Genes: (WP_003542238.1 and WP_003542241.1 and WP_013809772.1 and WP_013810441.1) or (WP_003542238.1 and WP_003542241.1 and WP_013810440.1 and WP_013810441.1)

54. D ribose transport out via ABC system
   ATP [cytosol] + H2O [cytosol] + D-Ribose [cytosol] -> ADP [cytosol] + H+ [cytosol] + Phosphate [cytosol] + D-Ribose [extracellular space]
   Genes: WP_003542238.1 and WP_003542241.1 and WP_013810440.1 and WP_013810441.1

Genes: WP_003541053.1, WP_003544596.1, WP_003544600.1, WP_013809614.1, WP_013809615.1, WP_013809885.1, WP_013809991.1, WP_013809992.1, WP_013809998.1, WP_013810096.1, WP_013810288.1, WP_003542456.1, WP_003542459.1, WP_003542460.1, WP_013809485.1, WP_013809486.1, WP_013809487.1, WP_003543331.1, WP_013809403.1, WP_013809694.1, WP_013810768.1, WP_013809590.1, WP_013810741.1, WP_013810894.1, WP_003544858.1, WP_013810905.1, WP_003540172.1, WP_003541849.1, WP_003540635.1, WP_003542386.1, WP_003540167.1, WP_013809956.1, WP_003543096.1, WP_003543097.1, WP_013810568.1, WP_013810746.1, WP_081460829.1, WP_003542430.1, WP_013809697.1, WP_003542238.1, WP_003542241.1, WP_013809772.1, WP_013810441.1, WP_013810440.1, WP_003540577.1, WP_003544467.1, WP_013809859.1, WP_013809918.1, WP_013810747.1